N(7)-methylguanine-tRNA biosynthesis in Alternaria arborescens

Class: tRNA modification. Proteins placed by automatic annotation (unreviewed entries).

Member: tRNA (guanine(46)-N(7))-methyltransferase (EC 2.1.1.33). Genes: TRM8 (AA0113_g12510, A0A4Q4PWS6)
  guanosine(46) in tRNA + S-adenosyl-L-methionine = N(7)-methylguanosine(46) in tRNA + S-adenosyl-L-homocysteine [RHEA:42708]
Other members. Genes: AA0113_g1792 (A0A4Q4SMT8)
